A KEGG organism pathway
Organism: Aureliella helgolandensis (Prokaryotes > Bacteria > Planctomycetota > Aureliella)
Derived from the reference map by orthology, which does not show that the pathway is active here.

[Reaction sequence 1]
1) L-Glutamyl-tRNA(Glu) => (S)-4-Amino-5-oxopentanoate. L-Glutamyl-tRNA(Glu) + NADPH + H+ <=> (S)-4-Amino-5-oxopentanoate + tRNA(Glu) + NADP+ (R04109, EC 1.2.1.70). Catalysed by glutamyl-tRNA reductase: hemA (Q31a_65300).
2) (S)-4-Amino-5-oxopentanoate => 5-Aminolevulinate. 5-Aminolevulinate <=> (S)-4-Amino-5-oxopentanoate (R02272, EC 5.4.3.8). Catalysed by glutamate-1-semialdehyde 2,1-aminomutase: hemL2 (Q31a_26550).
3) 5-Aminolevulinate => Porphobilinogen. 2 5-Aminolevulinate <=> Porphobilinogen + 2 H2O (R00036, EC 4.2.1.24). Catalysed by porphobilinogen synthase: hemB (Q31a_15720).
4) Porphobilinogen => Hydroxymethylbilane. 4 Porphobilinogen + H2O <=> Hydroxymethylbilane + 4 Ammonia (R00084, EC 2.5.1.61). Catalysed by hydroxymethylbilane synthase: hemC (Q31a_11090).
5) Hydroxymethylbilane => Uroporphyrinogen III. Hydroxymethylbilane <=> Uroporphyrinogen III + H2O (R03165, EC 4.2.1.75). Catalysed by uroporphyrinogen III methyltransferase / synthase: nasF (Q31a_28050).
6) Uroporphyrinogen III => Coproporphyrinogen III. Uroporphyrinogen III <=> Coproporphyrinogen III + 4 CO2 (R03197, EC 4.1.1.37). Catalysed by uroporphyrinogen decarboxylase: hemE (Q31a_00370).
7) Coproporphyrinogen III => Coproporphyrin III. Coproporphyrinogen III + 3 Oxygen <=> Coproporphyrin III + 3 Hydrogen peroxide (R04178, EC 1.3.3.15). Catalysed by protoporphyrinogen/coproporphyrinogen III oxidase: hemY (Q31a_02260).
8) Coproporphyrin III => Fe-coproporphyrin III. Fe-coproporphyrin III + 2 H+ <=> Coproporphyrin III + Fe2+ (R11329, EC 4.99.1.9). Catalysed by protoporphyrin/coproporphyrin ferrochelatase: hemH (Q31a_04720).
9) Fe-coproporphyrin III => Heme. Fe-coproporphyrin III + 2 Hydrogen peroxide <=> Heme + 2 CO2 + 4 H2O (R11522, EC 1.3.98.5). Catalysed by hydrogen peroxide-dependent heme synthase: Q31a_27770.

[Reaction sequence 2 (genes listed for only part of it)]
1) L-Glutamate => L-Glutamyl-tRNA(Glu). tRNA(Glu) + L-Glutamate + ATP <=> L-Glutamyl-tRNA(Glu) + Diphosphate + AMP (R05578, EC 6.1.1.17). Catalysed by glutamyl-tRNA synthetase: gltX_1 (Q31a_32330), gltX_2 (Q31a_58270).
2) L-Glutamyl-tRNA(Glu) => (S)-4-Amino-5-oxopentanoate. Reaction R04109 (hemA), as in step 1 of reaction sequence 1.
3) (S)-4-Amino-5-oxopentanoate => 5-Aminolevulinate. Reaction R02272 (hemL2), as in step 2 of reaction sequence 1.
4) 5-Aminolevulinate => Porphobilinogen. Reaction R00036 (hemB), as in step 3 of reaction sequence 1.
5) Porphobilinogen => Hydroxymethylbilane. Reaction R00084 (hemC), as in step 4 of reaction sequence 1.
6) Hydroxymethylbilane => Uroporphyrinogen III. Reaction R03165 (nasF), as in step 5 of reaction sequence 1.
7) Uroporphyrinogen III => Coproporphyrinogen III. Reaction R03197 (hemE), as in step 6 of reaction sequence 1.
8) Coproporphyrinogen III => Protoporphyrinogen IX. Reaction R03220 or R06895. No gene is listed for this step.
9) Protoporphyrinogen IX => Protoporphyrin. Protoporphyrinogen IX + 3 Oxygen <=> Protoporphyrin + 3 Hydrogen peroxide (R03222, EC 1.3.3.4). Catalysed by protoporphyrinogen/coproporphyrinogen III oxidase: hemY.
10) Protoporphyrin => Heme. Protoporphyrin + Fe2+ <=> Heme + 2 H+ (R00310, EC 4.98.1.1). Catalysed by protoporphyrin/coproporphyrin ferrochelatase: hemH.

[Further reactions]
  Uroporphyrinogen III => Precorrin 2. 2 S-Adenosyl-L-methionine + Uroporphyrinogen III <=> 2 S-Adenosyl-L-homocysteine + Precorrin 2 (R03194, EC 2.1.1.107). Catalysed by uroporphyrinogen III methyltransferase / synthase: nasF.
  Sirohydrochlorin => Cobalt-sirohydrochlorin. Sirohydrochlorin + Cobalt ion <=> Cobalt-sirohydrochlorin + 2 H+ (R05807, EC 4.99.1.3). Catalysed by sirohydrochlorin cobaltochelatase: cbiX (Q31a_37410).
  Cobalt-dihydro-precorrin 6 => Cobalt-precorrin 7. Cobalt-dihydro-precorrin 6 + S-Adenosyl-L-methionine <=> Cobalt-precorrin 7 + S-Adenosyl-L-homocysteine + CO2 (R07774, EC 2.1.1.196). Catalysed by precorrin-6B C5,15-methyltransferase / cobalt-precorrin-6B C5,C15-methyltransferase: cobL (Q31a_52470).
  Cobalt-precorrin 7 => Cobalt-precorrin 8. Cobalt-precorrin 7 + S-Adenosyl-L-methionine <=> Cobalt-precorrin 8 + S-Adenosyl-L-homocysteine (R07775, EC 2.1.1.289). Catalysed by precorrin-6B C5,15-methyltransferase / cobalt-precorrin-6B C5,C15-methyltransferase: cobL.
  Precorrin 6Y => Precorrin 8X. 2 S-Adenosyl-L-methionine + Precorrin 6Y <=> 2 S-Adenosyl-L-homocysteine + Precorrin 8X + CO2 (R05149, EC 2.1.1.132). Catalysed by precorrin-6B C5,15-methyltransferase / cobalt-precorrin-6B C5,C15-methyltransferase: cobL.
  Hydrogenobyrinate a,c diamide => Cob(II)yrinate a,c diamide. Hydrogenobyrinate a,c diamide + Cobalt ion + ATP + H2O <=> Cob(II)yrinate a,c diamide + Orthophosphate + ADP + H+ (R05227, EC 6.6.1.2). Catalysed by cobaltochelatase CobN: cobN (Q31a_15020).
  Cob(II)yrinate a,c diamide => Adenosyl cobyrinate a,c diamide. 2 ATP + 2 Cob(II)yrinate a,c diamide + [Reduced NADPH---hemoprotein reductase] <=> 2 Triphosphate + 2 Adenosyl cobyrinate a,c diamide + [Oxidized NADPH---hemoprotein reductase] (R12184, EC 2.5.1.17). Catalysed by cob(I)alamin adenosyltransferase: yvqK (Q31a_62280); cob(I)alamin adenosyltransferase: Q31a_56460.
  Cob(I)yrinate a,c diamide => Adenosyl cobyrinate a,c diamide. Cob(I)yrinate a,c diamide + ATP <=> Adenosyl cobyrinate a,c diamide + Triphosphate (R05220, EC 2.5.1.17). Catalysed by cob(I)alamin adenosyltransferase: yvqK; cob(I)alamin adenosyltransferase: Q31a_56460.
  Uroporphyrinogen I => Coproporphyrinogen I. Uroporphyrinogen I <=> Coproporphyrinogen I + 4 CO2 (R04972, EC 4.1.1.37). Catalysed by uroporphyrinogen decarboxylase: hemE.
  Protoporphyrin => Magnesium protoporphyrin. ATP + Protoporphyrin + Magnesium cation + H2O <=> ADP + Orthophosphate + Magnesium protoporphyrin + 2 H+ (R03877, EC 6.6.1.1). Catalysed by magnesium chelatase subunit I: bchI (Q31a_58650).
  Fe2+ => Fe3+. Oxygen + 4 Fe2+ + 4 H+ <=> 4 Fe3+ + 2 H2O (R00078, EC 1.16.3.1). Catalysed by bacterioferritin: Q31a_19630, bfr (Q31a_48560), Q31a_54060.
  Heme => Heme O. Heme + H2O + trans,trans-Farnesyl diphosphate <=> Heme O + Diphosphate (R07411, EC 2.5.1.141). Catalysed by heme o synthase: ctaB (Q31a_63330).
  Heme O => Heme A. Heme O + H2O + 2 Acceptor <=> Heme A + 2 Reduced acceptor (R07412, EC 1.17.99.9). Catalysed by heme a synthase: ctaA (Q31a_63340).
  Heme => Biliverdin-IX-delta + Fe2+. Heme + 3 Reduced acceptor + 3 Oxygen <=> Biliverdin-IX-delta + CO + Fe2+ + 3 Acceptor + 3 H2O (R11816, EC 1.14.99.58). Catalysed by heme oxygenase (biliverdin-IX-beta and delta-forming): Q31a_01830.
  Heme => Biliverdin-IX-beta + Fe2+. Heme + 3 Reduced acceptor + 3 Oxygen <=> Biliverdin-IX-beta + CO + Fe2+ + 3 Acceptor + 3 H2O (R11817, EC 1.14.99.58). Catalysed by heme oxygenase (biliverdin-IX-beta and delta-forming): Q31a_01830.
  Cob(I)alamin => Cobamide coenzyme. ATP + Cob(I)alamin <=> Triphosphate + Cobamide coenzyme (R01492, EC 2.5.1.17). Catalysed by cob(I)alamin adenosyltransferase: yvqK; cob(I)alamin adenosyltransferase: Q31a_56460.
  Cobinamide => Adenosyl cobinamide. ATP + Cobinamide <=> Triphosphate + Adenosyl cobinamide (R07268, EC 2.5.1.17). Catalysed by cob(I)alamin adenosyltransferase: yvqK; cob(I)alamin adenosyltransferase: Q31a_56460.

This pathway is Porphyrin metabolism - Aureliella helgolandensis.
KEGG pathway ahel00860
Class: Metabolism > Metabolism of cofactors and vitamins

[Modules complete in this genome]
  Heme biosynthesis, bacteria, glutamyl-tRNA => coproporphyrin III => heme (M00926)
